Organism: Gossypium mustelinum. Proteins placed by automatic annotation (unreviewed entries).

Sub-pathway: D-glucuronate from myo-inositol
Step 1 of 1: inositol oxygenase (EC 1.13.99.1). Genes: E1A91_D12G179200v1 (A0A5D2SF37), E1A91_D12G239300v1 (A0A5D2SIG8), E1A91_D10G072800v1 (A0A5D2T5Q2), E1A91_D06G081600v1 (A0A5D2UJ09), E1A91_D05G142900v1 (A0A5D2UUY3), E1A91_D03G194300v1 (A0A5D2VPX6), E1A91_A12G224100v1 (A0A5D2WXL8), E1A91_A10G070000v1 (A0A5D2XIK2), E1A91_A06G075300v1 (A0A5D2YT11), E1A91_A05G141200v1 (A0A5D2Z948), E1A91_A03G005200v1 (A0A5D2ZTE5)
  myo-inositol + O2 = D-glucuronate + H2O + H(+) [RHEA:23696]

Pathway: myo-inositol degradation into D-glucuronate (polyol metabolism) in Gossypium mustelinum.
